Gene set: KEGG_THO_COMPLEX_SUBUNIT_4
Species: Populus trichocarpa
Database: PlantGSEA
Description: THO complex subunit 4

Genes (4):
- Potri.001G236900
- Potri.004G087000
- Potri.017G129900
- Potri.T058900
